A KEGG organism pathway
Organism: Pan troglodytes (chimpanzee) (Eukaryotes > Animals > Mammals > Primates)
Projected from a reference pathway through KEGG orthologs, so not all of it need apply to this organism.

## Reactions
2-Aminoethylphosphonate => CMP-2-aminoethylphosphonate. CTP + 2-Aminoethylphosphonate <=> Diphosphate + CMP-2-aminoethylphosphonate (R04247, EC 2.7.7.14). Catalysed by ethanolamine-phosphate cytidylyltransferase: PCYT2 (454974).
CMP-2-aminoethylphosphonate => Diacylglyceryl-2-aminoethylphosphonate. CMP-2-aminoethylphosphonate + 1,2-Diacyl-sn-glycerol <=> CMP + Diacylglyceryl-2-aminoethylphosphonate (R04920, EC 2.7.8.1). Catalysed by ethanolaminephosphotransferase: SELENOI (100286802); choline/ethanolamine phosphotransferase: CEPT1 (457116).
N-Trimethyl-2-aminoethylphosphonate => CMP-N-trimethyl-2-aminoethylphosphonate. CTP + N-Trimethyl-2-aminoethylphosphonate <=> Diphosphate + CMP-N-trimethyl-2-aminoethylphosphonate (R02590, EC 2.7.7.15). Catalysed by choline-phosphate cytidylyltransferase: PCYT1A (471049), PCYT1B (465542).
CMP-N-trimethyl-2-aminoethylphosphonate => Diacylglyceryl-N-trimethyl-2-aminoethylphosphonate. CMP-N-trimethyl-2-aminoethylphosphonate + 1,2-Diacyl-sn-glycerol <=> CMP + Diacylglyceryl-N-trimethyl-2-aminoethylphosphonate (R04922, EC 2.7.8.2). Catalysed by diacylglycerol cholinephosphotransferase: CHPT1 (467109); choline/ethanolamine phosphotransferase: CEPT1.

This pathway is Phosphonate and phosphinate metabolism - Pan troglodytes (chimpanzee).
KEGG pathway ptr00440
Class: Metabolism > Metabolism of other amino acids

Natural products containing carbon-phosphorous bonds, so-called C-P compounds, are derivatives of phosphonate and phosphinate with substitution of alkyl group for hydrogen of phosphorus-hydrogen bonds. C-P compounds have been found in many organisms, but only protists and bacteria, mostly Actinobacteria, have biosynthetic capacity. A common reaction in the biosynthetic pathway is C-P bond forming reaction from phosphoenolpyruvate (PEP) to phosphonopyruvate (PnPy) catalyzed by PEP phosphomutase. 2-Aminoethylphosphonate (AEP) is the most abundant C-P compound in the natural world. AEP derivatives include phosphonoprotein, phosphonoglycan, and phosphonolipid. Other known C-P compounds are bioactive substances used in medicine (antibiotics) and agriculture (herbicide) such as fosfomycin, FR-33289, rhizocticin, and bialaphos.
